Lipopolysaccharide biosynthesis in Ferrimonas marina

Class: Bacterial outer membrane biogenesis. Proteins placed by automatic annotation (unreviewed entries).

Member: 3-deoxy-8-phosphooctulonate synthase (EC 2.5.1.55). Genes: kdsA (SAMN02745129_1950, A0A1M5SDX3)
  D-arabinose 5-phosphate + phosphoenolpyruvate + H2O = 3-deoxy-alpha-D-manno-2-octulosonate-8-phosphate + phosphate [RHEA:14053]
Member: Kdo2-lipid IVA acyltransferase (EC 2.3.1.241). Genes: lpxL (SAMN02745129_3137, A0A1M5X0N4)
  an alpha-Kdo-(2->4)-alpha-Kdo-(2->6)-lipid IVA + a fatty acyl-[ACP] = an alpha-Kdo-(2->4)-alpha-Kdo-(2->6)-(acyl)-lipid IVA + holo-[ACP] [RHEA:69396]
Member: acyl-Kdo2-lipid IVA acyltransferase (EC 2.3.1.243). Genes: lpxM (SAMN02745129_1407, A0A1M5QYV9)
  an alpha-Kdo-(2->4)-alpha-Kdo-(2->6)-(acyl)-lipid IVA + a fatty acyl-[ACP] = an alpha-Kdo-(2->4)-alpha-Kdo-(2->6)-lipid A + holo-[ACP] [RHEA:69400]
